Phosphatidylethanolamine biosynthesis in Candidatus Paraburkholderia kirkii UZHbot1

Class: Phospholipid metabolism. Proteins placed by automatic annotation (unreviewed entries).

Sub-pathway: phosphatidylethanolamine from CDP-diacylglycerol
Step 2 of 2: phosphatidylserine decarboxylase (EC 4.1.1.65). Genes: psd (BKIR_c6_3045, G4MFJ5)
  a 1,2-diacyl-sn-glycero-3-phospho-L-serine + H(+) = a 1,2-diacyl-sn-glycero-3-phosphoethanolamine + CO2 [RHEA:20828]
